Type III secretion system in Eubacterium minutum ATCC 700079

Genome GCA_003433295.1 (Clostridia); 2 of 37 orthologous groups present.

- MltE, Lytic murein transglycosylase or regulatory protein (may contain LysM/invasin domain), includes type III secretion system proteins IagB/IpgF/YsaH (COG0741): AXF21_04900 (ASS41282.1, 316 aa)
- YopM, Type III secretion system effector YopM, contains leucine-rich repeats (COG4886): AXF21_07090 (ASS41644.1, 1311 aa)
Not found in this genome: FlgN (COG3418), LcrH (COG6021), LcrQ (COG6030), SctA (COG6009), SctB (COG6010), SctD (COG6011), SctE (COG5613), SctF (COG6012), SctG (COG3126), SctI (COG6013), SctJ (COG4669), SctK (COG6014), SctL (COG1317), SctN (COG1157), SctO (COG6015), SctP (COG6016), SctQ (COG1886), SctR (COG4790), SctS (COG4794), SctT (COG4791), SctU (COG4792), SctV (COG4789), SctW (COG6017), SycN (COG6023), TyeA (COG6024), YlqH (COG2257), YopE (COG6025), YopH (COG5599), YopP (COG6026), YopR (COG6028), YopT (COG6029), YscB (COG6020), YscE (COG6019), YscG (COG6018), YscX (COG6022)
